# Cytokine-cytokine receptor interaction - Sus scrofa (pig)
KEGG pathway ssc04060
Organism: Sus scrofa (pig) (Eukaryotes > Animals > Mammals > Artiodactyla)
Derived from the reference map by orthology, which does not show that the pathway is active here.
Class: Environmental Information Processing > Signaling molecules and interaction

Cytokines are soluble extracellular proteins or glycoproteins that are crucial intercellular regulators and mobilizers of cells engaged in innate as well as adaptive inflammatory host defenses, cell growth, differentiation, cell death, angiogenesis, and development and repair processes aimed at the restoration of homeostasis. Cytokines are released by various cells in the body, usually in response to an activating stimulus, and they induce responses through binding to specific receptors on the cell surface of target cells. Cytokines can be grouped by structure into different families and their receptors can likewise be grouped.

Interactions and regulation (reference wiring, genes placed by orthology):
IL6 activates the complex of IL6ST + IL6R.
IFNA1 group (IFNA1, IFN-ALPHA-13, IFN-ALPHA-15, 100153325 [IFNA], 100153661 [IFNA], IFN-ALPHA-8, IFN-ALPHA-17, IFN-ALPHA-10, 100156936 [IFNA], IFN-ALPHA-1, IFN-ALPHA-16, IFN-ALPHA-9, IFN-ALPHA-5, IFN-ALPHAOMEGA, 100737904 [IFNA]) activates the complex of IFNAR2 + IFNAR1.
TNF activates TNFRSF1A and TNFRSF1B.
CCL1 activates CCR8 and ACKR4.
CCL25 activates CCR9 and ACKR4.
CCL19 activates ACKR4 and CCR7.
CCL21 activates ACKR4 and CCR7.
CCL3L1/100515857 [CCL3] activates CCR5.
CCL4 activates CCR5.
CXCL2/100525396 [CXCL1_2_3] activates 100515345 [CXCR1] and CXCR2.
AMCF-II activates 100515345 [CXCR1] and CXCR2.
CXCL8 activates 100515345 [CXCR1] and CXCR2.
IL2 activates the complex of IL2RG + IL2RB + IL2RA and the complex of IL2RG + IL2RB.
IL4 activates the complex of IL4R + IL2RG.
IL7 activates the complex of IL7R + IL2RG.
IL11 activates the complex of IL11RA + IL6ST.
IL12A/IL12B activates the complex of IL12RB2 + IL12RB1.
IL23A activates the complex of IL12RB1 + IL23R.
IFNB1 activates the complex of IFNAR2 + IFNAR1.
IFN-OMEGA-3/IFN-OMEGA-5 activates the complex of IFNAR2 + IFNAR1.
IFNK activates the complex of IFNAR2 + IFNAR1.
IFNE activates the complex of IFNAR2 + IFNAR1.
IFNG activates the complex of IFNGR2 + IFNGR1.
LTA activates TNFRSF1A, TNFRSF1B and LTBR.
LTB activates LTBR.
TNFSF14 activates LTBR and TNFRSF6B.
FASLG activates TNFRSF6B and FAS.
TGFB1 is linked to the complex of TGFBR1 + TGFBR2 (relation type not given).
TGFB2 is linked to the complex of TGFBR1 + TGFBR2 (relation type not given).
TGFB3 is linked to the complex of TGFBR1 + TGFBR2 and the complex of ACVRL1 + TGFBR2 (relation type not given).
GDF15 is linked to TGFBR2 (relation type not given).
BMP2 activates the complex of BMPR1A + ACVR2A, the complex of BMPR1A + ACVR2B, the complex of BMPR1A + BMPR2, the complex of ACVR2A + BMPR1B, the complex of BMPR1B + ACVR2B and the complex of BMPR2 + BMPR1B.
BMP4 activates the complex of BMPR1A + ACVR2A, the complex of BMPR1A + ACVR2B, the complex of BMPR1A + BMPR2, the complex of ACVR2A + BMPR1B, the complex of BMPR1B + ACVR2B and the complex of BMPR2 + BMPR1B.
GDF5 activates the complex of BMPR1A + ACVR2A, the complex of BMPR1A + ACVR2B, the complex of BMPR1A + BMPR2, the complex of ACVR2A + BMPR1B, the complex of BMPR1B + ACVR2B and the complex of BMPR2 + BMPR1B.
GDF6 activates the complex of BMPR1A + ACVR2A, the complex of BMPR1A + ACVR2B, the complex of BMPR1A + BMPR2, the complex of ACVR2A + BMPR1B, the complex of BMPR1B + ACVR2B and the complex of BMPR2 + BMPR1B.
CCL17 activates CCR4.
CCL22 activates CCR4.
CCL5 activates CCR4, CCR5, CCR3 and CCR1.
PPBP activates CXCR2.
100520680 [PF4] activates CXCR3.
CXCL9 activates CXCR3.
CXCL10 activates CXCR3.
CXCL11 activates CXCR3.
IL9 activates the complex of IL9R + IL2RG.
IL15 activates the complex of IL15RA + IL2RG + IL2RB.
IL21 activates the complex of IL21R + IL2RG.
IL27/EBI3 activates the complex of IL27RA + IL6ST.
IL31 activates the complex of IL31RA + OSMR.
IL1A activates the complex of IL1RAP + IL1R1 and IL1R2.
IL1B2/IL1B activates the complex of IL1RAP + IL1R1 and IL1R2.
TNFSF15 activates TNFRSF6B and TNFRSF25.
TNFSF10 activates 100624226 [TNFRSF10A_B]/100737977 [TNFRSF10A_B].
GDF2 is linked to the complex of ACVRL1 + ACVR2A and the complex of ACVRL1 + BMPR2 (relation type not given).
BMP10 is linked to the complex of ACVRL1 + ACVR2A and the complex of ACVRL1 + BMPR2 (relation type not given).
INHA is linked to ACVR2A and ACVR2B (relation type not given).
BMP3 is linked to ACVR2B (relation type not given).
GDF7 activates the complex of BMPR1A + ACVR2A, the complex of BMPR1A + ACVR2B, the complex of BMPR1A + BMPR2, the complex of ACVR2A + BMPR1B, the complex of BMPR1B + ACVR2B and the complex of BMPR2 + BMPR1B.
BMP15 activates the complex of BMPR2 + BMPR1B.
CCL3L1/100515857 [CCL3] activates CCR1.
CCL8 activates CCR5, ACKR4, CCR2 and CCR1.
CCL14 activates CCR1.
CXCL13 activates CXCR3 and CXCR5.
CXCL12 activates CXCR4 and ACKR3.
CXCL16 activates CXCR6.
TSLP activates the complex of CRLF2 + IL7R.
CLCF1 activates the complex of CNTFR + 397451 [LIFR] + IL6ST.
CNTF activates the complex of CNTFR + 397451 [LIFR] + IL6ST.
CTF1/CTF2 activates the complex of 397451 [LIFR] + IL6ST.
LIF activates the complex of 397451 [LIFR] + IL6ST.
IL18 activates the complex of IL18RAP + IL18R1.
EDA activates EDAR.
EDA activates EDA2R.
NGF activates NGFR.
GDF10 is linked to the complex of ACVR1B + ACVR2A (relation type not given).
GDF11 is linked to the complex of TGFBR1 + ACVR2A, the complex of TGFBR1 + ACVR2B, the complex of ACVR1B + ACVR2A and the complex of ACVR1B + ACVR2B (relation type not given).
CCL16 activates CCR1.
100516039 [CCL15_23] activates CCR1.
100516039 [CCL15_23] activates CCR3.
IL5 activates the complex of IL5RA + CSF2RB.
CSF2 activates the complex of CSF2RB + CSF2RA.
IL4 activates IL4R, the complex of IL13RA1 + IL4R and the complex of IL4R + IL13RA2.
OSM activates the complex of 397451 [LIFR] + IL6ST.
OSM activates the complex of OSMR + IL6ST.
IL17A activates the complex of IL17RA + IL17RC.
IL33 activates the complex of IL33R + IL1RAP.
TNFSF11 activates TNFRSF11B and TNFRSF11A.
TNFSF12 activates TNFRSF12A.
CD70 activates CD27.
TNFSF8 activates TNFRSF8.
INHBA is linked to the complex of ACVR1B + ACVR2A and the complex of ACVR1B + ACVR2B (relation type not given).
INHBB is linked to the complex of ACVR1B + ACVR2A, the complex of ACVR1B + ACVR2B, the complex of ACVR1C + ACVR2A and the complex of ACVR1C + ACVR2B (relation type not given).
GDF1 is linked to the complex of ACVR1B + ACVR2A, the complex of ACVR1B + ACVR2B, the complex of ACVR1C + ACVR2A and the complex of ACVR1C + ACVR2B (relation type not given).
GDF3 is linked to the complex of ACVR1B + ACVR2A, the complex of ACVR1B + ACVR2B, the complex of ACVR1C + ACVR2A and the complex of ACVR1C + ACVR2B (relation type not given).
NODAL is linked to the complex of ACVR1B + ACVR2A, the complex of ACVR1B + ACVR2B, the complex of ACVR1C + ACVR2A and the complex of ACVR1C + ACVR2B (relation type not given).
MSTN activates the complex of TGFBR1 + ACVR2B and the complex of ACVR1B + ACVR2B.
BMP5 activates the complex of ACVR2A + ACVR1, the complex of ACVR1 + ACVR2B, the complex of BMPR2 + ACVR1, the complex of BMPR1A + ACVR2A, the complex of BMPR1A + ACVR2B, the complex of BMPR1A + BMPR2, the complex of BMPR1B + ACVR2A, the complex of BMPR1B + ACVR2B and the complex of BMPR2 + BMPR1B.
BMP6 activates the complex of ACVR2A + ACVR1, the complex of ACVR1 + ACVR2B, the complex of BMPR2 + ACVR1, the complex of BMPR1A + ACVR2A, the complex of BMPR1A + ACVR2B, the complex of BMPR1A + BMPR2, the complex of BMPR1B + ACVR2A, the complex of BMPR1B + ACVR2B and the complex of BMPR2 + BMPR1B.
BMP7 activates the complex of ACVR2A + ACVR1, the complex of ACVR1 + ACVR2B, the complex of BMPR2 + ACVR1, the complex of BMPR1A + ACVR2A, the complex of BMPR1A + ACVR2B, the complex of BMPR1A + BMPR2, the complex of BMPR1B + ACVR2A, the complex of BMPR1B + ACVR2B and the complex of BMPR2 + BMPR1B.
BMP8A/BMP8B activates the complex of ACVR2A + ACVR1, the complex of ACVR1 + ACVR2B, the complex of BMPR2 + ACVR1, the complex of BMPR1A + ACVR2A, the complex of BMPR1A + ACVR2B, the complex of BMPR1A + BMPR2, the complex of BMPR1B + ACVR2A, the complex of BMPR1B + ACVR2B and the complex of BMPR2 + BMPR1B.
CCL2 activates CCR2.
CCL11 activates CCR3.
CCL24 activates CCR3.
CCL26 activates CCR3.
XCL1 activates XCR1.
IL13 activates the complex of IL13RA1 + IL4R, the complex of IL4R + IL13RA2, IL13RA1 and IL13RA2.
IL10 activates the complex of IL10RB + IL10RA.
IL19 activates the complex of IL20RA + IL20RB.
IL17F activates the complex of IL17RA + IL17RC.
IL17B activates IL17RB.
CD40LG activates CD40.
TNFSF9 activates TNFRSF9.
TNFSF4 activates TNFRSF4.
TNFSF18 activates TNFRSF18.
GDF9 is linked to the complex of ACVR1B + BMPR2 (relation type not given).
CCL27 activates CCR2, CCR3 and CCR10.
CCL28 activates CCR3 and CCR10.
CCL20 activates CCR6.
CX3CL1 activates CX3CR1.
EPO activates EPOR.
GH1 activates GHR.
PRL activates PRLR.
THPO activates MPL.
IL20 activates the complex of IL20RA + IL20RB and the complex of IL22RA1 + IL20RB.
IL24 activates the complex of IL20RA + IL20RB and the complex of IL22RA1 + IL20RB.
IL22 activates the complex of IL10RB + IL22RA1.
IL26 activates the complex of IL20RA + IL10RB.
IL25 activates the complex of IL17RB + IL17RA.
TNFSF13 activates TNFRSF17 and TNFRSF13B.
TNFSF13B activates TNFRSF17, TNFRSF13B and TNFRSF13C.
AMH is linked to the complex of ACVR1 + AMHR2 and the complex of BMPR1A + AMHR2 (relation type not given).
CSF3 activates CSF3R.
LEP activates LEPR.
IL28B/IFNL3 activates the complex of IL10RB + IFNLR1.
IL29 activates the complex of IL10RB + IFNLR1.
IL34 activates CSF1R.
CSF1 activates CSF1R.

Genes:
ACKR4 (100037292): atypical chemokine receptor 4 [K04186]
IL6ST (100037294): interleukin-6 receptor subunit beta precursor [K05060]
TNFRSF1B (100037306): tumor necrosis factor receptor superfamily member 1B precursor [K05141]
IL26 (100037932): interleukin-26 [K05446]
IL17F (100037933): interleukin-17F [K05494]
TNFSF11 (100037976): tumor necrosis factor ligand superfamily member 11 [K05473]
CCL11 (100038010): eotaxin precursor [K16597]
TGFBR2 (100038019): TGF-beta receptor type-2 [K04388; EC 2.7.11.30]
IL19 (100038024): interleukin-19 [K05444]
TNFSF13B (100038026): tumor necrosis factor ligand superfamily member 13B [K05476]
TNFRSF11B (100049688): LOW QUALITY PROTEIN: tumor necrosis factor receptor superfamily member 11B [K05148]
BMP4 (100113425): bone morphogenetic protein 4 precursor [K04662]
CXCR2 (100124654): C-X-C chemokine receptor type 2 isoform X1 [K05050]
IFNE (100125969): interferon epsilon precursor [K05442]
IFNGR2 (100126864): interferon gamma receptor 2 precursor [K05133]
IL33R (100127134): interleukin-1 receptor-like 1 [K05171]
TNFSF13 (100127162): tumor necrosis factor ligand superfamily member 13 [K05475]
TNFSF12 (100127163): tumor necrosis factor ligand superfamily member 12 [K05474]
BMPR2 (100127483): bone morphogenetic protein receptor type-2 precursor [K04671; EC 2.7.11.30]
CXCL9 (100135681): C-X-C motif chemokine 9 precursor [K05416]
IL5RA (100137085): interleukin-5 receptor subunit alpha isoform X2 [K05067]
IL9 (100144594): interleukin-9 precursor [K05432]
BMP5 (100151964): bone morphogenetic protein 5 [K04663]
OSM (100152038): oncostatin-M [K05418]
IFN-ALPHA-13 (100152100): uncharacterized protein LOC100152100 precursor [K05414]
IFN-OMEGA-3 (100152132): interferon omega 3 precursor [K05440]
IFNGR1 (100152238): interferon gamma receptor 1 precursor [K05132]
ACVR1 (100152307): activin receptor type-1 isoform X2 [K04675; EC 2.7.11.30]
ACVR1B (100152462): activin receptor type-1B precursor [K13567; EC 2.7.11.30]
IFN-ALPHA-15 (100152504): uncharacterized protein LOC100152504 precursor [K05414]
IL17RC (100152641): interleukin-17 receptor C [K05166]
XCL1 (100153155): lymphotactin precursor [K05507]
CSF2RB (100153254): cytokine receptor common subunit beta [K04738]
ACVRL1 (100153279): serine/threonine-protein kinase receptor R3 [K13594; EC 2.7.11.30]
100153325: interferon alpha-2 precursor [K05414]
100153661: interferon alpha-14 precursor [K05414]
IFN-ALPHA-8 (100153724): uncharacterized protein LOC100153724 precursor [K05414]
IL25 (100154041): interleukin-25 [K05493]
IFN-OMEGA-5 (100154098): interferon omega 7 precursor [K05440]
AMHR2 (100154297): anti-Muellerian hormone type-2 receptor precursor [K04672; EC 2.7.11.30]
IFN-ALPHA-17 (100154938): uncharacterized protein LOC100154938 precursor [K05414]
BMP6 (100155536): bone morphogenetic protein 6 precursor [K16620]
IL23A (100155546): interleukin-23 subunit alpha precursor [K05426]
LTB (100155581): lymphotoxin-beta [K03157]
IL17RB (100156014): interleukin-17 receptor B isoform X1 [K05165]
IFN-ALPHA-10 (100156561): interferon-alpha-10 precursor [K05414]
ACVR1C (100156756): activin receptor type-1C isoform X2 [K13568; EC 2.7.11.30]
100156936: interferon alpha-11 precursor [K05414]
IL13RA2 (100156991): interleukin-13 receptor subunit alpha-2 precursor [K05077]
BMP2 (100157103): bone morphogenetic protein 2 precursor [K21283]
IFN-ALPHA-1 (100157352): interferon-alpha-1 precursor [K05414]
IFN-ALPHA-16 (100157735): uncharacterized protein LOC100157735 precursor [K05414]
IFN-ALPHA-9 (100157766): uncharacterized protein LOC100157766 precursor [K05414]
BMPR1A (100169652): bone morphogenetic protein receptor type-1A precursor [K04673; EC 2.7.11.30]
CXCL11 (100169744): C-X-C motif chemokine 11 precursor [K12672]
IL29 (100217388): interleukin-29 precursor [K05447]
TNFRSF12A (100217390): tumor necrosis factor receptor superfamily member 12A precursor [K05149]
IL12RB1 (100271900): interleukin-12 receptor subunit beta-1 precursor [K05063]
IL7R (100271930): interleukin-7 receptor subunit alpha precursor [K05072]
CCL8 (100302703): C-C motif chemokine 8 precursor [K16596]
IFNK (100303725): interferon kappa [K05441]
IFN-ALPHA-5 (100303758): interferon, alpha 5 precursor [K05414]
IFN-ALPHAOMEGA (100310806): interferon-alphaomega precursor [K05414]
IL28B (100310828): interleukin-28B precursor [K22669]
CCL1 (100310829): C-C motif chemokine 1 precursor [K05514]
GDF15 (100379630): growth/differentiation factor 15 precursor [K05504]
GDF3 (100510963): growth/differentiation factor 3 [K22672]
GDF1 (100511493): embryonic growth/differentiation factor 1 [K05495]
IL27RA (100511742): interleukin-27 receptor subunit alpha precursor [K19598]
BMP3 (100512974): bone morphogenetic protein 3 precursor [K05496]
CSF1 (100513084): macrophage colony-stimulating factor 1 precursor [K05453]
TNFRSF21 (100513161): tumor necrosis factor receptor superfamily member 21 [K05157]
CLCF1 (100513263): cardiotrophin-like cytokine factor 1 isoform X1 [K05421]
BMP10 (100514573): bone morphogenetic protein 10 [K22670]
TSLP (100515191): thymic stromal lymphopoietin [K05436]
100515345: LOW QUALITY PROTEIN: C-X-C chemokine receptor type 2 [K04175]
ACKR3 (100515346): atypical chemokine receptor 3 [K04304]
BMP8A (100515668): LOW QUALITY PROTEIN: bone morphogenetic protein 8A [K16622]
CXCR5 (100515679): C-X-C chemokine receptor type 5 [K04190]
100515857: C-C motif chemokine 3 [K05408]
RELT (100515961): tumor necrosis factor receptor superfamily member 19L isoform X2 [K05156]
CCL22 (100516016): C-C motif chemokine 22 precursor [K21095]
100516039: C-C motif chemokine 23 [K05511]
TNFRSF25 (100516201): tumor necrosis factor receptor superfamily member 25 isoform X7 [K05160]
CCL14 (100516223): C-C motif chemokine 14 precursor [K21092]
CCL16 (100516396): C-C motif chemokine 16 [K21093]
TNFSF18 (100516458): tumor necrosis factor ligand superfamily member 18 [K05479]
CSF1R (100517086): macrophage colony-stimulating factor 1 receptor isoform X1 [K05090; EC 2.7.10.1]
TNFRSF17 (100517087): tumor necrosis factor receptor superfamily member 17 isoform X1 [K05153]
IL18RAP (100517818): LOW QUALITY PROTEIN: interleukin-18 receptor accessory protein [K05174]
INHBE (100518554): LOW QUALITY PROTEIN: inhibin beta E chain [K22689]
IL33 (100518643): interleukin-33 [K12967]
IL21R (100518723): interleukin-21 receptor [K05075]
CNTF (100518821): LOW QUALITY PROTEIN: ciliary neurotrophic factor [K05420]
EDA (100518887): ectodysplasin-A isoform X4 [K05480]
IL17RA (100518910): LOW QUALITY PROTEIN: interleukin-17 receptor A [K05164]
TNFRSF9 (100519368): tumor necrosis factor receptor superfamily member 9 [K05146]
OSMR (100519398): oncostatin-M-specific receptor subunit beta isoform X1 [K05057]
TNFSF14 (100519468): tumor necrosis factor ligand superfamily member 14 [K05477]
RELL2 (100519540): RELT-like protein 2 [K26541]
GDF2 (100519741): growth/differentiation factor 2 [K05503]
GDF10 (100519926): growth/differentiation factor 10 [K22674]
CD27 (100520023): CD27 antigen precursor [K05144]
LTBR (100520196): tumor necrosis factor receptor superfamily member 3 precursor [K03159]
100520680: platelet factor 4 [K05407]
GDF5 (100520988): growth/differentiation factor 5 precursor [K04664]
TNFRSF19 (100521146): tumor necrosis factor receptor superfamily member 19 isoform X2 [K05155]
IL9R (100521616): interleukin-9 receptor [K05073]
TNFRSF11A (100521706): tumor necrosis factor receptor superfamily member 11A isoform X2 [K05147]
IL31RA (100522044): interleukin-31 receptor subunit alpha [K22630]
RELL1 (100522085): RELT-like protein 1 [K26541]
EBI3 (100522599): interleukin-27 subunit beta precursor [K24476]
IL20 (100522695): LOW QUALITY PROTEIN: interleukin-20 [K22667]
CXCR3 (100524123): C-X-C chemokine receptor type 3 [K04188]
IL11RA (100524166): interleukin-11 receptor subunit alpha [K05056]
CXCL13 (100524265): C-X-C motif chemokine 13 [K10032]
CNTFR (100524518): ciliary neurotrophic factor receptor subunit alpha [K05059]
TNFRSF4 (100524628): tumor necrosis factor receptor superfamily member 4 [K05142]
100525396: growth-regulated protein homolog gamma-like isoform X1 [K05505]
NGFR (100525607): tumor necrosis factor receptor superfamily member 16 [K02583]
IL10RA (100525654): interleukin-10 receptor subunit alpha isoform X1 [K05134]
EDAR (100526213): tumor necrosis factor receptor superfamily member EDAR isoform X1 [K05162]
IFNAR2 (100533555): interferon alpha/beta receptor 2 [K05131]
INHBC (100620084): inhibin beta C chain [K22688]
THPO (100620258): thrombopoietin isoform X1 [K06854]
CSF2RA (100620339): granulocyte-macrophage colony-stimulating factor receptor subunit alpha isoform X1 [K05066]
BMP8B (100620374): LOW QUALITY PROTEIN: bone morphogenetic protein 8B [K16622]
IL20RB (100620875): interleukin-20 receptor subunit beta isoform X1 [K05137]
CX3CL1 (100621027): LOW QUALITY PROTEIN: fractalkine [K05508]
IL2RB (100621776): interleukin-2 receptor subunit beta isoform X1 [K05069]
TNFRSF18 (100622025): tumor necrosis factor receptor superfamily member 18 isoform X2 [K05154]
IFNLR1 (100622120): interferon lambda receptor 1 isoform X1 [K05140]
CX3CR1 (100622126): CX3C chemokine receptor 1 [K04192]
CSF3R (100622336): granulocyte colony-stimulating factor receptor [K05061]
CCR8 (100622393): C-C chemokine receptor type 8 isoform X1 [K04183]
IL20RA (100622457): interleukin-20 receptor subunit alpha isoform X2 [K05136]
IL22RA1 (100623299): interleukin-22 receptor subunit alpha-1 [K05138]
CCR4 (100623410): C-C chemokine receptor type 4 [K04179]
100624226: tumor necrosis factor receptor superfamily member 10B-like isoform X1 [K04722]
CCR6 (100624245): C-C chemokine receptor type 6 [K04181]
GDF7 (100624534): growth/differentiation factor 7 isoform X1 [K20013]
TNFSF15 (100624969): tumor necrosis factor ligand superfamily member 15 [K05478]
MPL (100626347): LOW QUALITY PROTEIN: thrombopoietin receptor [K05082]
IL1R1 (100626904): interleukin-1 receptor type 1 isoform X1 [K04386]
CRLF2 (100627648): cytokine receptor-like factor 2 [K05078]
IL1R2 (100628112): interleukin-1 receptor type 2 precursor [K04387]
IL1RAP (100628318): interleukin-1 receptor accessory protein isoform X1 [K04723]
CTF1 (100736818): cardiotrophin-1 isoform X1 [K05422]
TNFSF9 (100736831): tumor necrosis factor ligand superfamily member 9 [K05472]
CTF2 (100736868): cardiotrophin-2-like [K24382]
TNFRSF8 (100737399): tumor necrosis factor receptor superfamily member 8 isoform X1 [K05145]
IL34 (100737468): interleukin-34 precursor [K22633]
100737904: interferon alpha-1-like [K05414]
100737977: tumor necrosis factor receptor superfamily member 10B-like [K04722]
IL17D (100738902): interleukin-17D [K05492]
NGF (100738968): beta-nerve growth factor [K02582]
IL24 (100739374): interleukin-24 [K22668]
IL17C (100861588): interleukin-17C [K05491]
IL17B (102162772): interleukin-17B [K05490]
IL31 (102167534): interleukin-31 [K22631]
TNFRSF13B (106508259): tumor necrosis factor receptor superfamily member 13B [K05150]
IL36R (106509756): interleukin-1 receptor-like 2 isoform X1 [K05172]
IFNL3 (110255217): interferon lambda-3-like [K22669]
NODAL (110256843): nodal homolog [K04666]
TNFRSF6B (110257499): tumor necrosis factor receptor superfamily member 6B [K05143]
EDA2R (110257679): LOW QUALITY PROTEIN: tumor necrosis factor receptor superfamily member 27 [K05163]
GDF6 (110260254): growth/differentiation factor 6 [K20012]
TNFRSF13C (110260624): tumor necrosis factor receptor superfamily member 13C isoform X1 [K05151]
110260995: C-X-C motif chemokine 17-like [K22627]
IL11 (110261056): interleukin-11 [K05417]
IL1B2 (396565): interleukin 1, beta [K04519]
CCL5 (396613): C-C motif chemokine 5 precursor [K12499]
IL10RB (396657): interleukin-10 receptor subunit beta precursor [K05135]
IFNAR1 (396658): interferon alpha/beta receptor 1 precursor [K05130]
CXCR4 (396659): C-X-C chemokine receptor type 4 [K04189]
CCR7 (396663): C-C chemokine receptor type 7 precursor [K04182]
TGFBR1 (396665): TGF-beta receptor type-1 precursor [K04674; EC 2.7.11.30]
CCL4 (396668): C-C motif chemokine 4 precursor [K12964]
BMPR1B (396691): bone morphogenetic protein receptor type-1B [K13578; EC 2.7.11.30]
IL13 (396721): interleukin-13 precursor [K05435]
FASLG (396726): tumor necrosis factor ligand superfamily member 6 [K04389]
CXCL16 (396735): C-X-C motif chemokine 16 precursor [K10035]
IL2RA (396814): interleukin-2 receptor subunit alpha precursor [K05068]
FAS (396826): tumor necrosis factor receptor superfamily member 6 precursor [K04390]
LEP (396832): leptin precursor [K05424]
LEPR (396836): leptin receptor precursor [K05062]
CSF3 (396839): granulocyte colony-stimulating factor precursor [K05423]
IL2 (396868): interleukin-2 precursor [K05429]
PPBP (396870): platelet basic protein precursor [K10029]
CXCL8 (396880): interleukin-8 precursor [K10030]
GH1 (396884): somatotropin precursor [K05438]
AMCF-II (396900): alveolar macrophage chemotactic factor 2 precursor [K05506]
PRL (396965): prolactin precursor [K05439]
IFNG (396991): interferon gamma precursor [K04687]
TNFRSF1A (397020): tumor necrosis factor receptor superfamily member 1A precursor [K03158]
IL12A (397053): interleukin-12 subunit alpha [K05406]
IL18 (397057): interleukin-18 precursor [K05482]
IL12B (397076): interleukin-12 subunit beta precursor [K05425]
TGFB1 (397078): transforming growth factor beta-1 precursor [K13375]
TGFB2 (397084): transforming growth factor beta-2 isoform X1 [K13376]
TNF (397086): tumor necrosis factor [K03156]
INHBA (397093): inhibin beta A chain precursor [K04667]
IL1A (397094): interleukin-1 alpha precursor [K04383]
IL10 (397106): interleukin-10 precursor [K05443]
IL1B (397122): interleukin-1 beta precursor [K04519]
IL2RG (397156): cytokine receptor common subunit gamma precursor [K05070]
IL12RB2 (397178): interleukin-12 receptor subunit beta-2 precursor [K05064]
IL18R1 (397179): interleukin-18 receptor 1 precursor [K05173]
CSF2 (397208): granulocyte-macrophage colony-stimulating factor precursor [K05427]
IL4 (397225): interleukin-4 precursor [K05430]
CD40LG (397231): CD40 ligand [K03161]
EPO (397249): erythropoietin precursor [K05437]
IL7 (397253): interleukin-7 precursor [K05431]
GDF11 (397254): growth/differentiation factor 11 precursor [K22679]
ACVR2A (397282): activin receptor type-2A precursor [K04670; EC 2.7.11.30]
INHA (397386): inhibin alpha chain precursor [K05500]
CD40 (397395): tumor necrosis factor receptor superfamily member 5 precursor [K03160]
TGFB3 (397400): transforming growth factor beta-3 precursor [K13377]
IL5 (397409): interleukin-5 precursor [K05428]
CCL2 (397422): C-C motif chemokine 2 precursor [K14624]
397451: LOW QUALITY PROTEIN: leukemia inhibitory factor receptor [K05058]
GHR (397488): growth hormone receptor precursor [K05080]
INHBB (397490): inhibin beta B chain precursor [K22687]
EPOR (397554): erythropoietin receptor precursor [K05079]
AMH (397578): muellerian-inhibiting factor precursor [K04665]
IL4R (397614): interleukin-4 receptor subunit alpha precursor [K05071]
IL13RA1 (397615): interleukin-13 receptor subunit alpha-1 precursor [K05076]
IL15 (397683): interleukin-15 precursor [K05433]
IFNA1 (397686): interferon alpha-1 precursor [K05414]
IL6 (399500): interleukin-6 precursor [K05405]
LIF (399503): leukemia inhibitory factor precursor [K05419]
IL6R (399522): interleukin-6 receptor subunit alpha precursor [K05055]
MSTN (399534): growth/differentiation factor 8 precursor [K05497]
IL21 (403123): interleukin-21 precursor [K05434]
CD4 (404704): T-cell surface glycoprotein CD4 precursor [K06454]
TNFSF10 (406191): tumor necrosis factor ligand superfamily member 10 [K04721]
LTA (407742): lymphotoxin-alpha precursor [K05468]
GDF9 (414285): growth/differentiation factor 9 precursor [K22673]
CCR5 (414371): C-C chemokine receptor type 5 [K04180]
CCR2 (414372): C-C chemokine receptor type 2 [K04177]
CCR3 (414373): C-C chemokine receptor type 3 [K04178]
CCR1 (414374): C-C chemokine receptor type 1 [K04176]
XCR1 (414375): chemokine XC receptor 1 [K04193]
CXCR6 (414376): C-X-C chemokine receptor type 6 [K04191]
CCR9 (414377): C-C chemokine receptor type 9 [K04184]
CXCL2 (414904): C-X-C motif chemokine 2 precursor [K05505]
PRLR (414916): prolactin receptor precursor [K05081]
CCL27 (445453): C-C motif chemokine 27 precursor [K16598]
IFNB1 (445459): interferon beta precursor [K05415]
CCL21 (448797): C-C motif chemokine 21 precursor [K16062]
CCL25 (448799): C-C motif chemokine 25 precursor [K13072]
BMP15 (448811): bone morphogenetic protein 15 [K05498]
ACVR2B (448845): activin receptor type-2B precursor [K13596; EC 2.7.11.30]
IL17A (449530): interleukin-17A precursor [K05489]
BMP7 (492315): bone morphogenetic protein 7 precursor [K16621]
IL27 (493187): interleukin-27 subunit alpha precursor [K22629]
CXCL10 (494019): C-X-C motif chemokine 10 precursor [K12671]
CCL3L1 (494459): C-C motif chemokine 3-like 1 precursor [K05408]
CXCL12 (494460): stromal cell-derived factor 1 precursor [K10031]
CCL19 (494464): C-C motif chemokine 19 precursor [K05512]
CXCL14 (494467): C-X-C motif chemokine 14 precursor [K10033]
CCL20 (553951): C-C motif chemokine 20 precursor [K14625]
CCL28 (554303): C-C motif chemokine 28 precursor [K05513]
TNFSF4 (574053): tumor necrosis factor ligand superfamily member 4 [K05469]
TNFSF8 (574055): tumor necrosis factor ligand superfamily member 8 [K05471]
IL22 (595104): interleukin-22 isoform X1 [K05445]
CD70 (733577): CD70 antigen [K05470]
IL23R (733613): interleukin-23 receptor [K05065]
CCR10 (733623): C-C chemokine receptor type 10 [K04185]
IL15RA (733692): interleukin-15 receptor subunit alpha isoform X2 [K05074]
CCL24 (780407): C-C motif chemokine 24 precursor [K21097]
CCL17 (780408): C-C motif chemokine 17 precursor [K21083]
CCL26 (780409): chemokine ligand 26-like protein precursor [K21096]

References:
Turner MD et al. Cytokines and chemokines: At the crossroads of cell signalling and inflammatory disease. Biochim Biophys Acta 1843:2563-2582 (2014) doi:10.1016/j.bbamcr.2014.05.014
Brocker C et al. Evolutionary divergence and functions of the human interleukin (IL) gene family. Hum Genomics 5:30-55 (2010) doi:10.1186/1479-7364-5-1-30
Akdis M et al. Interleukins (from IL-1 to IL-38), interferons, transforming growth factor beta, and TNF-alpha: Receptors, functions, and roles in diseases. J Allergy Clin Immunol 138:984-1010 (2016) doi:10.1016/j.jaci.2016.06.033
Boulanger MJ and Garcia KC. Shared cytokine signaling receptors: structural insights from the gp130 system. Adv Protein Chem 68:107-46 (2004) doi:10.1016/S0065-3233(04)68004-1
Allan SM et al. Interleukin-1 and neuronal injury. Nat Rev Immunol 5:629-40 (2005) doi:10.1038/nri1664
Lopetuso LR et al. Opposing Functions of Classic and Novel IL-1 Family Members in Gut Health and Disease. Front Immunol 4:181 (2013) doi:10.3389/fimmu.2013.00181
Iwakura Y et al. Functional specialization of interleukin-17 family members. Immunity 34:149-62 (2011) doi:10.1016/j.immuni.2011.02.012
Fischer P and Hilfiker-Kleiner D. Survival pathways in hypertrophy and heart failure: the gp130-STAT3 axis. Basic Res Cardiol 102:279-97 (2007) doi:10.1007/s00395-007-0658-z
Richards CD. The enigmatic cytokine oncostatin m and roles in disease. ISRN Inflamm 2013:512103 (2013) doi:10.1155/2013/512103
Zhang Q et al. Structures and biological functions of IL-31 and IL-31 receptors. Cytokine Growth Factor Rev 19:347-56 (2008) doi:10.1016/j.cytogfr.2008.08.003
Meenhuis A et al. The deubiquitinating enzyme DUB2A enhances CSF3 signalling by attenuating lysosomal routing of the CSF3 receptor. Biochem J 434:343-51 (2011) doi:10.1042/BJ20101628
de Weerd NA and Nguyen T. The interferons and their receptors--distribution and regulation. Immunol Cell Biol 90:483-91 (2012) doi:10.1038/icb.2012.9
Aggarwal BB. Signalling pathways of the TNF superfamily: a double-edged sword. Nat Rev Immunol 3:745-56 (2003) doi:10.1038/nri1184
Ashkenazi A. Targeting death and decoy receptors of the tumour-necrosis factor superfamily. Nat Rev Cancer 2:420-30 (2002) doi:10.1038/nrc821
Seeger P et al. The TGF-beta superfamily in dendritic cell biology. Cytokine Growth Factor Rev 26:647-57 (2015) doi:10.1016/j.cytogfr.2015.06.002
Wakefield LM and Hill CS. Beyond TGFbeta: roles of other TGFbeta superfamily members in cancer. Nat Rev Cancer 13:328-41 (2013) doi:10.1038/nrc3500
Mueller TD and Nickel J. Promiscuity and specificity in BMP receptor activation. FEBS Lett 586:1846-59 (2012) doi:10.1016/j.febslet.2012.02.043
